A KEGG organism pathway
Organism: Luteimonas sp. JM171 (Prokaryotes > Bacteria > other Gammaproteobacteria > Luteimonas)
Derived from the reference map by orthology, which does not show that the pathway is active here.
Only part of this genome's gene assignments is listed here.

Reactions
- Glutathione => Cys-Gly + L-Glutamate. Glutathione + H2O <=> Cys-Gly + L-Glutamate (R00494, EC 3.4.19.13). Catalysed by gamma-glutamyltranspeptidase / glutathione hydrolase: BGP89_09255.
- Glutathione + L-Amino acid => (5-L-Glutamyl)-L-amino acid + Cys-Gly. Glutathione + L-Amino acid <=> Cys-Gly + (5-L-Glutamyl)-L-amino acid (R01262, EC 2.3.2.2). Catalysed by gamma-glutamyltranspeptidase / glutathione hydrolase: BGP89_09255.
- RX + Glutathione => R-S-Glutathione. RX + Glutathione <=> Halide + R-S-Glutathione (R03522, EC 2.5.1.18). Catalysed by glutathione S-transferase: BGP89_03760.
- R-S-Glutathione => R-S-Cysteinylglycine + L-Glutamate. R-S-Glutathione + H2O <=> R-S-Cysteinylglycine + L-Glutamate (R03916, EC 2.3.2.2). Catalysed by gamma-glutamyltranspeptidase / glutathione hydrolase: BGP89_09255.
- Glutathione => Glutathione disulfide. 2 Glutathione + ROOH <=> Glutathione disulfide + H2O + ROH (R12578, EC 1.11.1.27). Catalysed by glutaredoxin/glutathione-dependent peroxiredoxin: BGP89_13020.
- NADP+ => NADPH. Isocitrate + NADP+ <=> 2-Oxoglutarate + CO2 + NADPH + H+ (R00267, EC 1.1.1.42). Catalysed by isocitrate dehydrogenase: BGP89_05175.

This pathway is Glutathione metabolism - Luteimonas sp. JM171.
KEGG pathway luj00480
Class: Metabolism > Metabolism of other amino acids
